MapMan bin: Carbohydrate metabolism > nucleotide sugar biosynthesis > UDP-N-acetylglucosamine biosynthesis
Species: Lonicera japonica
Database: MapMan bin assignment (PLAZA 5.0)
Identifier: 3.13.9
Parent bin: Carbohydrate metabolism > nucleotide sugar biosynthesis
Child terms with annotated genes: Carbohydrate metabolism > nucleotide sugar biosynthesis > UDP-N-acetylglucosamine biosynthesis > de novo biosynthesis (8); Carbohydrate metabolism > nucleotide sugar biosynthesis > UDP-N-acetylglucosamine biosynthesis > salvage biosynthesis (2)

Carbohydrate metabolism > nucleotide sugar biosynthesis > UDP-N-acetylglucosamine biosynthesis > de novo biosynthesis (8):
Lj2A344G38, Lj9A641G59, Lj2P1003T8, Lj9A641G58, Lj2P137T17, Lj1C1147G9, Lj8C726G3, Lj3A396G10

Carbohydrate metabolism > nucleotide sugar biosynthesis > UDP-N-acetylglucosamine biosynthesis > salvage biosynthesis (2):
- Lj1A584G30
- Lj2A329G54
